Acarbose and validamycin biosynthesis - Azonexus hydrophilus
KEGG pathway ahv00525
Organism: Azonexus hydrophilus (Prokaryotes > Bacteria > Betaproteobacteria > Azonexus)
The steps and any description are KEGG's general ones. This genome's genes are matched to them by orthology.
Class: Metabolism > Biosynthesis of other secondary metabolites

Reactions:
- D-Glucose 1-phosphate => dTDP-glucose. dTTP + D-Glucose 1-phosphate <=> Diphosphate + dTDP-glucose (R02328, EC 2.7.7.24). Catalysed by glucose-1-phosphate thymidylyltransferase: rfbA (AADV58_00680), rfbA (AADV58_12930).
- dTDP-glucose => dTDP-4-oxo-6-deoxy-D-glucose. dTDP-glucose <=> dTDP-4-oxo-6-deoxy-D-glucose + H2O (R06513, EC 4.2.1.46). Catalysed by dTDP-glucose 4,6-dehydratase: rfbB (AADV58_12935).
